Organism: Mycobacterium conspicuum. Proteins placed by automatic annotation (unreviewed entries).

Other members. Genes: MCNS_16870 (A0A1X1ST44), pgsA2 (MCNS_26710, A0A1X1TRB1)

Pathway: phospholipid metabolism (lipid metabolism) in Mycobacterium conspicuum.
